AMP biosynthesis via salvage pathway in Pseudoduganella dura

Class: Purine metabolism. Proteins placed by automatic annotation (unreviewed entries).

Sub-pathway: AMP from ADP
Step 1 of 1: adenylate kinase (EC 2.7.4.3). Genes: adk (GJV26_06400, A0A6I3XHF9)
  AMP + ATP = 2 ADP [RHEA:12973]
